Pathway: Selenocompound metabolism - Glycomyces sp. TRM65418
KEGG pathway gly00450
Organism: Glycomyces sp. TRM65418 (Prokaryotes > Bacteria > Actinomycetota > Glycomyces)
Genes are placed on KEGG's reference pathway by orthology. The organism may not use every step.
Class: Metabolism > Metabolism of other amino acids

Reactions:
* L-Selenocysteine => L-Alanine + Hydrogen selenide. L-Selenocysteine + Reduced acceptor <=> Hydrogen selenide + L-Alanine + Acceptor (R03599, EC 4.4.1.16). Catalysed by cysteine desulfurase / selenocysteine lyase: K3N28_14835.
* Selenate => Adenylyl selenate. ATP + Selenate <=> Diphosphate + Adenylyl selenate (R04929, EC 2.7.7.4). Catalysed by sulfate adenylyltransferase subunit 1: K3N28_18125; sulfate adenylyltransferase subunit 2: cysD (K3N28_18130); sulfate adenylyltransferase: cysC (K3N28_20555).
* Se-Methyl-L-selenocysteine => Methaneselenol. Se-Methyl-L-selenocysteine + H2O <=> Pyruvate + Ammonia + Methaneselenol (R09366, EC 4.4.1.1). Catalysed by cystathionine gamma-lyase: K3N28_12870.
* L-Selenocysteine => L-Selenocystathionine. O-Phosphorylhomoserine + L-Selenocysteine <=> L-Selenocystathionine + Orthophosphate (R04944, EC 2.5.1.48). Catalysed by cystathionine gamma-synthase: K3N28_14250.
* L-Selenocystathionine => Selenohomocysteine. L-Selenocystathionine + H2O <=> Selenohomocysteine + Ammonia + Pyruvate (R04941, EC 4.4.1.13). Catalysed by cysteine-S-conjugate beta-lyase: K3N28_18365.
* Selenohomocysteine => L-Selenomethionine. Selenohomocysteine + 5-Methyltetrahydropteroyltri-L-glutamate <=> L-Selenomethionine + Tetrahydropteroyltri-L-glutamate (R09365, EC 2.1.1.13, 2.1.1.14). Catalysed by 5-methyltetrahydrofolate--homocysteine methyltransferase: metH (K3N28_19340); 5-methyltetrahydropteroyltriglutamate--homocysteine methyltransferase: metE (K3N28_13885).
* L-Selenomethionine => Methaneselenol. L-Selenomethionine + H2O <=> Methaneselenol + Ammonia + 2-Oxobutanoate (R04770, EC 4.4.1.1, 4.4.1.11). Catalysed by cystathionine gamma-lyase: K3N28_12870; methionine-gamma-lyase: K3N28_22460.
* L-Selenomethionine => Selenomethionyl-tRNA(Met). ATP + L-Selenomethionine + tRNA(Met) <=> AMP + Diphosphate + Selenomethionyl-tRNA(Met) (R04773, EC 6.1.1.10). Catalysed by methionyl-tRNA synthetase: metG (K3N28_11970).
* L-Selenocysteine => L-Selenocystathionine. O-Succinyl-L-homoserine + L-Selenocysteine <=> L-Selenocystathionine + Succinate (R04946, EC 2.5.1.48). Catalysed by cystathionine gamma-synthase: K3N28_14250.
* Selenite => Hydrogen selenide. Hydrogen selenide + 3 NADP+ + 3 H2O <=> Selenite + 3 NADPH + 5 H+ (R03596, EC 1.8.1.9). Catalysed by thioredoxin reductase (NADPH): trxB (K3N28_13645).
* Methylselenic acid => Methaneselenol. 2 NADPH + 2 H+ + Methylselenic acid <=> 2 NADP+ + 2 H2O + Methaneselenol (R09372, EC 1.8.1.9). Catalysed by thioredoxin reductase (NADPH): trxB.
